Organism: Granulicella mallensis MP5ACTX8. Proteins placed by automatic annotation (unreviewed entries).

Sub-pathway: 7,8-dihydroneopterin triphosphate from GTP
Step 1 of 1: GTP cyclohydrolase I (EC 3.5.4.16). Genes: folE (AciX8_3616, G8NYD8)
  GTP + H2O = 7,8-dihydroneopterin 3'-triphosphate + formate + H(+) [RHEA:17473]

Pathway: 7,8-dihydroneopterin triphosphate biosynthesis (cofactor biosynthesis) in Granulicella mallensis MP5ACTX8.
